Organism: Bacillus spizizenii TU-B-10. Proteins placed by automatic annotation (unreviewed entries).

Sub-pathway: D-glyceraldehyde 3-phosphate and acetaldehyde from 2-deoxy-alpha-D-ribose 1-phosphate
Step 2 of 2: deoxyribose-phosphate aldolase (EC 4.1.2.4). Genes: deoC (GYO_4349, G4NYL4)
  2-deoxy-D-ribose 5-phosphate = D-glyceraldehyde 3-phosphate + acetaldehyde [RHEA:12821]

Pathway: 2-deoxy-D-ribose 1-phosphate degradation (carbohydrate degradation) in Bacillus spizizenii TU-B-10.
